A KEGG organism pathway
Organism: Microbispora hainanensis (Prokaryotes > Bacteria > Actinomycetota > Microbispora)
Derived from the reference map by orthology, which does not show that the pathway is active here.

[Reactions]
Urea => CO2. Urea + H2O <=> CO2 + 2 Ammonia (R00131, EC 3.5.1.5). Catalysed by urease subunit alpha: OHB01_22225; urease subunit beta: OHB01_22230; urease subunit gamma: OHB01_22235.
Urea => Urea-1-carboxylate. ATP + Urea + HCO3- <=> ADP + Orthophosphate + Urea-1-carboxylate (R00774, EC 6.3.4.6). Catalysed by urea/guanidine carboxylase: OHB01_35810.
Urea-1-carboxylate => CO2. Urea-1-carboxylate + H2O <=> 2 CO2 + 2 Ammonia (R00005, EC 3.5.1.54). Catalysed by allophanate hydrolase: atzF (OHB01_35805).
Urea => HCO3-. Urea + 2 H2O <=> HCO3- + 2 Ammonia (R13420, EC 3.5.1.5). Catalysed by urease subunit alpha: OHB01_22225; urease subunit beta: OHB01_22230; urease subunit gamma: OHB01_22235.
ATP + Guanidine + HCO3- <=> ADP + Orthophosphate + Carboxyguanidine (R13626, EC 6.3.4.26). Catalysed by urea/guanidine carboxylase: OHB01_35810.
Carboxyguanidine + H2O <=> Urea-1-carboxylate + Ammonia (R13628, EC 3.5.1.140). Catalysed by carboxyguanidine deiminase: OHB01_35820; carboxyguanidine deiminase: OHB01_35815.

This pathway is Atrazine degradation - Microbispora hainanensis.
KEGG pathway mhai00791
Class: Metabolism > Xenobiotics biodegradation and metabolism
